Putrescine biosynthesis via agmatine pathway in Enterococcus pallens ATCC BAA-351

Class: Amine and polyamine biosynthesis. Proteins placed by automatic annotation (unreviewed entries).

Sub-pathway: putrescine from N-carbamoylputrescine (transferase route)
Step 1 of 1: putrescine carbamoyltransferase (EC 2.1.3.6). Genes: ptcA (UAU_00327, R2TBQ6)
  carbamoyl phosphate + putrescine = N-carbamoylputrescine + phosphate + H(+) [RHEA:21936]
